Alternate Carbon Metabolism in Sanguibacter marinus DSM 19083
Subsystem of EMBL GEMs Sanguibacter marinus DSM 19083, a genome-scale metabolic model of Sanguibacter marinus DSM 19083. It holds 67 reactions and 47 genes.
The model file names no subsystems; reactions are grouped by the subsystem or pathway that their identifiers have in BiGG, VMH, KEGG or MetaCyc, so a group may be only a fragment of its pathway.

1. 5-dehydro-D-gluconate reductase (5DGLCNR), EC 1.1.1.69
   5-Dehydro-D-gluconate + H+ + NADPH <-> D-Gluconate + NADP+  (cytosol)
   Genes: WP_093378486.1

2. N-Acetylneuraminate lyase (ACNML), EC 4.1.3.3
   N-Acetylneuraminate -> N-Acetyl-D-mannosamine + Pyruvate  (cytosol)
   Genes: WP_093377724.1

3. N-acetyl-D-mannosamine kinase (AMANK), EC 2.7.1.60
   N-Acetyl-D-mannosamine + ATP -> N-Acetyl-D-mannosamine 6-phosphate + ADP + H+  (cytosol)
   Genes: WP_093378013.1

4. N-acetylmannosamine 6-phosphate epimerase (AMANAPEr), EC 5.1.3.9
   N-Acetyl-D-mannosamine 6-phosphate <-> N-Acetyl-D-glucosamine 6-phosphate  (cytosol)
   Genes: WP_093377719.1

5. N-acetylglucosamine-6-phosphate deacetylase (AGDC), EC 3.5.1.25
   N-Acetyl-D-glucosamine 6-phosphate + H2O -> Acetate + D-Glucosamine 6-phosphate  (cytosol)
   Genes: WP_093377742.1

6. Glucosamine-6-phosphate deaminase (G6PDA), EC 3.5.99.6
   D-Glucosamine 6-phosphate + H2O -> D-Fructose 6-phosphate + Ammonium  (cytosol)
   Genes: WP_093377716.1 or WP_093379704.1

7. D-fructose 6-phosphate phosphatase (F6PP)
   D-Fructose 6-phosphate + H2O -> D-Fructose + Phosphate  (cytosol)
   Genes: WP_093379510.1

8. Hexokinase (D-fructose:ATP) (HEX7), EC 2.7.1.4
   ATP + D-Fructose -> ADP + D-Fructose 6-phosphate + H+  (cytosol)
   Genes: WP_093374890.1

9. Mannose-6-phosphate isomerase (MAN6PI), EC 5.3.1.8
   D-Mannose 6-phosphate <-> D-Fructose 6-phosphate  (cytosol)
   Genes: WP_093375005.1 or WP_093377689.1

10. Xylose isomerase (XYLI2), EC 5.3.1.5
   D-Glucose <-> D-Fructose  (cytosol)
   Genes: WP_093378016.1

11. Alcohol dehydrogenase (glycerol) (ALCD19), EC 1.1.1.72
   D-Glyceraldehyde + H+ + NADH <-> Glycerol + NAD+  (cytosol)

12. Glycerol kinase (GLYK), EC 2.7.1.30
   ATP + Glycerol -> ADP + Glycerol 3-phosphate + H+  (cytosol)
   Genes: WP_093374259.1

13. Glycerol-3-phosphatase (G3PT), EC 3.1.3.21
   Glycerol 3-phosphate + H2O -> Glycerol + Phosphate  (cytosol)
   Genes: WP_093379510.1

14. Aldehyde dehydrogenase (propanal, NADP) (ALDD3y)
   H2O + NADP+ + Propanal -> 2 H+ + NADPH + Propionate (n-C3:0)  (cytosol)
   Genes: WP_093374254.1

15. L-fucose isomerase (ARABDI), EC 5.3.1.3
   D Arabinose <-> D-Ribulose  (cytosol)

16. L-arabinose isomerase (ARAI), EC 5.3.1.4
   L-Arabinose <-> L-Ribulose  (cytosol)
   Genes: WP_093374279.1

17. L-ribulokinase (L-ribulose) (RBK_L1), EC 2.7.1.16
   ATP + L-Ribulose -> ADP + H+ + L-Ribulose 5-phosphate  (cytosol)
   Genes: WP_093375612.1

18. L-ribulose-phosphate 4-epimerase (RBP4E), EC 5.1.3.4
   L-Ribulose 5-phosphate <-> D-Xylulose 5-phosphate  (cytosol)
   Genes: WP_093374277.1

19. Arginine deiminase (ARGDr), EC 3.5.3.6
   L-Arginine + H2O -> L-Citrulline + Ammonium  (cytosol)
   Genes: WP_093378553.1

20. Deoxyribokinase (DRBK), EC 2.7.1.15
   ATP + Deoxyribose -> 2-Deoxy-D-ribose 5-phosphate + ADP + H+  (cytosol)
   Genes: WP_093377452.1

21. Deoxyribose-phosphate aldolase (DRPA), EC 4.1.2.4
   2-Deoxy-D-ribose 5-phosphate -> Acetaldehyde + Glyceraldehyde 3-phosphate  (cytosol)
   Genes: WP_093375025.1

22. Aldehyde dehydrogenase (acetaldehyde, NAD) (ALDD2x), EC 1.2.1.5
   Acetaldehyde + H2O + NAD+ -> Acetate + 2 H+ + NADH  (cytosol)
   Genes: WP_093374254.1

23. Aldehyde dehydrogenase (acetaldehyde, NADP) (ALDD2y), EC 1.2.1.5
   Acetaldehyde + H2O + NADP+ -> Acetate + 2 H+ + NADPH  (cytosol)
   Genes: WP_093374254.1

24. Fatty acid oxidation (Butanoyl-CoA ) (FAO4)
   Butanoyl-CoA + FAD + H2O + NAD+ -> Acetoacetyl-CoA + FADH2 + H+ + NADH  (cytosol)

25. Aldose-1-epimerase (GALM2pp), EC 5.1.3.3
   Beta D-Galactose -> D-Galactose  (periplasm)
   Genes: WP_093378036.1

26. A-galactosidase (melibiose) (GALS3), EC 3.2.1.22
   H2O + Melibiose -> D-Galactose + D-Glucose  (cytosol)
   Genes: WP_093376813.1

27. Galactokinase (GALKr), EC 2.7.1.6
   ATP + D-Galactose <-> ADP + Alpha-D-Galactose 1-phosphate + H+  (cytosol)
   Genes: WP_093374246.1

28. L-idonate 5-dehydrogenase (IDOND), EC 1.1.1.366
   5-Dehydro-D-gluconate + H+ + NADH <-> L-Idonate + NAD+  (cytosol)

29. Ketoinositol reductase (INOSR)
   Myo-Inositol + NADP+ <-> H+ + NADPH + 2-Inosose  (cytosol)
   Genes: WP_093377739.1

30. B-galactosidase (LACZ), EC 3.2.1.23
   H2O + Lactose -> D-Galactose + D-Glucose  (cytosol)

31. Lactaldehyde dehydrogenase (LCADi), EC 1.2.1.22
   H2O + L-Lactaldehyde + NAD+ -> 2 H+ + L-Lactate + NADH  (cytosol)
   Genes: WP_093374254.1

32. Lacaldehyde reductase (S-propane-1,2-diol forming) (LCARS), EC 1.1.1.77
   H+ + L-Lactaldehyde + NADH <-> (S)-Propane-1,2-diol + NAD+  (cytosol)

33. 2-Oxobutanoate formate lyase (OBTFL), EC 2.3.1.54
   2-Oxobutanoate + CoA -> Formate + Propanoyl-CoA  (cytosol)
   Genes: WP_093376543.1 or (WP_093376542.1 and WP_093376543.1)

34. Formyl-CoA Transferase (FORCT), EC 2.8.3.16
   Formyl-CoA + Oxalate <-> Formate + Oxalyl-CoA  (cytosol)
   Genes: WP_093376952.1

35. Oxalyl-CoA decarboxylase (OXCDC), EC 4.1.1.8
   H+ + Oxalyl-CoA -> CO2 + Formyl-CoA  (cytosol)

36. Pyruvate synthase (POR3b)
   2-Oxobutanoate + CoA + Ferredoxin (oxidized form 4:2) <-> CO2 + H+ + Propanoyl-CoA + Ferredoxin (reduced form 4:2)  (cytosol)

37. Phosphoglycolate phosphatase (PGLYCP), EC 3.1.3.18
   2-Phosphoglycolate + H2O -> Glycolate + Phosphate  (cytosol)
   Genes: WP_093375725.1 or WP_093377151.1

38. Phosphoglucomutase (PGMT), EC 5.4.2.5
   D-Glucose 1-phosphate <-> D-Glucose 6-phosphate  (cytosol)
   Genes: WP_093374123.1

39. Alpha,alpha-trehalose-phosphate synthase (UDP-forming) (TRE6PS), EC 2.4.1.15
   D-Glucose 6-phosphate + UDPglucose -> H+ + Alpha,alpha'-Trehalose 6-phosphate + UDP  (cytosol)
   Genes: WP_093377953.1

40. Trehalose-6-phosphate hydrolase (TRE6PH), EC 3.2.1.93
   H2O + Alpha,alpha'-Trehalose 6-phosphate -> D-Glucose 6-phosphate + D-Glucose  (cytosol)
   Genes: WP_093379153.1 or WP_093379646.1

41. Trehalose-phosphatase (TRE6PP), EC 3.1.3.12
   H2O + Alpha,alpha'-Trehalose 6-phosphate -> Phosphate + Trehalose  (cytosol)
   Genes: WP_093377955.1

42. Maltose trehalose isomerase (MTI), EC 5.4.99.16
   Trehalose <-> Maltose  (cytosol)
   Genes: WP_093374198.1 or WP_093379150.1

43. Amylomaltase (maltotriose) (AMALT1), EC 2.4.1.25
   Maltose + Maltotriose -> D-Glucose + Maltotetraose  (cytosol)
   Genes: WP_093375203.1

44. Amylomaltase (maltotetraose) (AMALT2), EC 2.4.1.25
   Maltose + Maltotetraose -> D-Glucose + Maltopentaose  (cytosol)
   Genes: WP_093375203.1

45. Amylomaltase (maltopentaose) (AMALT3), EC 2.4.1.25
   Maltose + Maltopentaose -> D-Glucose + Maltohexaose  (cytosol)
   Genes: WP_093375203.1

46. Amylomaltase (maltohexaose) (AMALT4), EC 2.4.1.25
   Maltose + Maltohexaose -> D-Glucose + Maltoheptaose  (cytosol)
   Genes: WP_093375203.1

47. Maltodextrin glucosidase (maltoheptaose) (MLTG5), EC 3.2.1.20
   H2O + Maltoheptaose -> D-Glucose + Maltohexaose  (cytosol)
   Genes: WP_093376813.1 or WP_093377361.1 or WP_093379646.1

48. Maltodextrin glucosidase (maltohexaose) (MLTG4), EC 3.2.1.20
   H2O + Maltohexaose -> D-Glucose + Maltopentaose  (cytosol)
   Genes: WP_093376813.1 or WP_093377361.1 or WP_093379646.1

49. Maltodextrin glucosidase (maltopentaose) (MLTG3), EC 3.2.1.74
   H2O + Maltopentaose -> D-Glucose + Maltotetraose  (cytosol)
   Genes: WP_093376813.1 or WP_093377361.1 or WP_093379646.1

50. Maltodextrin glucosidase (maltotetraose) (MLTG2)
   H2O + Maltotetraose -> D-Glucose + Maltotriose  (cytosol)
   Genes: WP_093376813.1 or WP_093377361.1 or WP_093379646.1

51. Maltodextrin glucosidase (maltotriose) (MLTG1), EC 3.2.1.20
   H2O + Maltotriose -> D-Glucose + Maltose  (cytosol)
   Genes: WP_093376813.1 or WP_093377361.1 or WP_093379646.1

52. Maltooligosyltrehalose synthase (maltotetraose) (MOTS1)
   Maltotetraose -> Maltosyltrehalose  (cytosol)

53. Maltooligosyltrehalose trehalohydrolase (maltosyltrehalose) (MOTH1)
   H2O + Maltosyltrehalose -> Maltose + Trehalose  (cytosol)
   Genes: WP_093376518.1

54. Maltooligosyltrehalose synthase (maltopentaose) (MOTS2)
   Maltopentaose -> Maltotriosyltrehalose  (cytosol)

55. Maltooligosyltrehalose trehalohydrolase (maltotriosyltrehalose) (MOTH2)
   H2O + Maltotriosyltrehalose -> Maltotriose + Trehalose  (cytosol)
   Genes: WP_093376518.1

56. Maltooligosyltrehalose synthase (maltohexaose) (MOTS3)
   Maltohexaose -> Maltotetraosyltrehalose  (cytosol)

57. Maltooligosyltrehalose trehalohydrolase (maltotetraosyltrehalose) (MOTH3)
   H2O + Maltotetraosyltrehalose -> Maltotetraose + Trehalose  (cytosol)
   Genes: WP_093376518.1

58. Maltooligosyltrehalose synthase (maltoheptaose) (MOTS4)
   Maltoheptaose -> Maltopentaosyltrehalose  (cytosol)

59. Maltooligosyltrehalose trehalohydrolase (maltopentaosyltrehalose) (MOTH4)
   H2O + Maltopentaosyltrehalose -> Maltopentaose + Trehalose  (cytosol)
   Genes: WP_093376518.1

60. Phosphomannomutase (PMANM), EC 5.4.2.8
   D-Mannose 1-phosphate <-> D-Mannose 6-phosphate  (cytosol)
   Genes: WP_093374654.1 or WP_093375031.1 or WP_093378921.1

61. Mannose 6-phosphate phosphatase (MN6PP)
   H2O + D-Mannose 6-phosphate -> D-Mannose + Phosphate  (cytosol)
   Genes: WP_093375820.1 or WP_093379510.1

62. Sucrose hydrolyzing enzyme (SUCR), EC 3.2.1.48
   H2O + Sucrose -> D-Fructose + D-Glucose  (cytosol)
   Genes: WP_093379646.1

63. UDPglucose 4-epimerase (UDPG4E), EC 5.1.3.2
   UDPglucose <-> UDPgalactose  (cytosol)
   Genes: WP_093378327.1 or WP_093379780.1

64. Xylose isomerase (XYLI1), EC 5.3.1.5
   D-Xylose <-> D-Xylulose  (cytosol)
   Genes: WP_093378016.1

65. Xylulokinase (XYLK), EC 2.7.1.17
   ATP + D-Xylulose -> ADP + H+ + D-Xylulose 5-phosphate  (cytosol)
   Genes: WP_093378018.1

66. Ribose 5-phosphate phosphatase (R5PP)
   H2O + Alpha-D-Ribose 5-phosphate -> Phosphate + D-Ribose  (cytosol)
   Genes: WP_093379510.1

67. Ribokinase (RBK), EC 2.7.1.15
   ATP + D-Ribose -> ADP + H+ + Alpha-D-Ribose 5-phosphate  (cytosol)
   Genes: WP_093374434.1 or WP_093377452.1